A KEGG organism pathway
Organism: Thermoanaerobacter sp. X514 (Prokaryotes > Bacteria > Clostridia > Thermoanaerobacter)
Genes are placed on KEGG's reference pathway by orthology. The organism may not use every step.

Genes:
* Teth514_1694: flagellar hook-basal body complex subunit FliE [K02408]
* Teth514_1693: flagellar M-ring protein FliF [K02409]
* Teth514_1692: flagellar motor switch protein FliG [K02410]
* Teth514_1691: Flagellar biosynthesis/type III secretory pathway protein-like protein [K02411]
* Teth514_1690: flagellar protein export ATPase FliI [K02412; EC 7.4.2.8]
* Teth514_1689: flagellar export protein FliJ [K02413]
* Teth514_1687: flagellar hook-length control protein [K02414]
* Teth514_1682: flagellar basal body-associated protein FliL [K02415]
* Teth514_1681: flagellar motor switch protein FliM [K02416]
* Teth514_1680: CheC, inhibitor of MCP methylation [K02417]
* Teth514_1678: hypothetical protein [K02418]
* Teth514_1677: flagellar biosynthetic protein FliP [K02419]
* Teth514_1676: flagellar biosynthetic protein FliQ [K02420]
* Teth514_1675: flagellar biosynthetic protein FliR [K02421]
* Teth514_1673: flagellar biosynthesis protein FlhA [K02400]
* Teth514_1674: flagellar biosynthetic protein FlhB [K02401]
* Teth514_1696: flagellar basal-body rod protein FlgB [K02387]
* Teth514_1695: flagellar basal-body rod protein FlgC [K02388]
* Teth514_1686: flagellar hook capping protein [K02389]
* Teth514_1684: protein of unknown function DUF1078 domain protein [K02390]
* Teth514_0110: flagellar basal body rod protein [K02391]
* Teth514_0111: protein of unknown function DUF1078 domain protein [K02392]
* Teth514_0112: Rod binding protein-like protein [K02395]
* Teth514_0451: flagellar hook-associated protein FlgK [K02396]
* Teth514_0452: flagellar hook-associated protein 3 [K02397]
* Teth514_0456: flagellin domain protein [K02406]
* Teth514_0464: flagellar hook-associated 2 domain protein [K02407]
* Teth514_0465: flagellar protein FliS [K02422]
* Teth514_0494: MotA/TolQ/ExbB proton channel [K02556]
* Teth514_0495: OmpA/MotB domain protein [K02557]
* Teth514_0449: hypothetical protein [K02398]
* Teth514_1314: RNA polymerase, sigma 70 subunit, RpoD family [K03086]
* Teth514_1664: RNA polymerase, sigma 28 subunit, FliA/WhiG [K02405]

Name of this pathway: Flagellar assembly - Thermoanaerobacter sp. X514
KEGG pathway tex02040
Class: Cellular Processes > Cell motility
